Selenocysteinyl-tRNA(Sec) biosynthesis in Hepatospora eriocheir

Class: Aminoacyl-tRNA biosynthesis. Proteins placed by automatic annotation (unreviewed entries).

Other members. Genes: SYS (HERIO_457, A0A1X0QD35)
